Organism: Actinidia chinensis
Source: MapMan bin assignment (PLAZA 5.0)

Genes assigned to this bin (11):
Actinidia36551, Actinidia12119, Actinidia31223, Actinidia11316, Actinidia14663, Actinidia36553, Actinidia13310, Actinidia05540, Actinidia12121, Actinidia15730, Actinidia26763

MapMan bin: Solute transport > carrier-mediated transport > TOC superfamily > transport protein (TSUP)
Identifier: 24.2.6.2
Parent bin: Solute transport > carrier-mediated transport > TOC superfamily
